A KEGG organism pathway
Organism: Anaerolinea thermophila (Prokaryotes > Bacteria > Chloroflexota > Anaerolinea)
The steps and any description are KEGG's general ones. This genome's genes are matched to them by orthology.

## Interactions and regulation (reference wiring, genes placed by orthology)
  cheA activates ANT_31110 [cheY]/ANT_31180 [cheY]/ANT_31230 [cheY] and cheB by phosphorylation.
  cheB activates and inhibits ANT_31140 [mcp] by demethylation.
  ANT_31140 [mcp] activates the complex of cheW + cheA.
  ANT_31110 [cheY]/ANT_31180 [cheY]/ANT_31230 [cheY] dissociates from cheC/ANT_31240 [cheC].
  cheR activates and inhibits ANT_31140 [mcp] by methylation.
  D-Ribose activates rbsB/ANT_17150 [rbsB]/ANT_07090 [rbsB].

## Genes
  ANT_31140: putative methyl-accepting chemotaxis protein [K03406]
  ANT_17150: ABC transporter substrate binding protein precursor [K10439]
  rbsB (ANT_05450): ribose ABC transporter substrate binding protein precursor [K10439]
  ANT_07090: hypothetical protein [K10439]
  cheA (ANT_31120): putative chemotaxis protein CheA [K03407; EC 2.7.13.3]
  cheW (ANT_31130): chemotaxis protein CheW [K03408]
  ANT_31110: response regulator receiver protein [K03413]
  ANT_31180: response regulator receiver protein [K03413]
  ANT_31230: response regulator receiver protein [K03413]
  cheC (ANT_31190): chemotaxis protein CheC [K03410]
  ANT_31240: hypothetical protein [K03410]
  cheB (ANT_31170): chemotaxis response regulator protein-glutamate methylesterase [K03412; EC 3.1.1.61, 3.5.1.44]
  cheR (ANT_31160): chemotaxis protein methyltransferase [K00575; EC 2.1.1.80]

This pathway is Bacterial chemotaxis - Anaerolinea thermophila.
KEGG pathway atm02030
Class: Cellular Processes > Cell motility
